Organism: Luteibacter anthropi. Proteins placed by automatic annotation (unreviewed entries).

Member: ribonucleoside-diphosphate reductase (EC 1.17.4.1). Genes: HBF25_16225 (A0A7X5UCF2), HBF25_16220 (A0A7X5UCH7)
  a 2'-deoxyribonucleoside 5'-diphosphate + [thioredoxin]-disulfide + H2O = a ribonucleoside 5'-diphosphate + [thioredoxin]-dithiol [RHEA:23252]

Pathway: DNA replication (genetic information processing) in Luteibacter anthropi.
